ARRB2
Organism: Homo sapiens
Modification: phosphorylation
Evidence: text mining, prediction, high-throughput screens or automatic expansion of pathway diagrams; not curated as such by hand; the effect may be indirect
Protein name: Beta-arrestin-2

Proteins and sites reported downstream:
ARRB1: Ser412 [REACH; PMID 21397660]
EGFR: Tyr869 [REACH; PMID 19254952]
PXN: Ser83 [REACH; PMID 22638989]